Organism: Marchantia polymorpha
Source: MpolymorphaCyc enzyme list, placed on PMN pathways by enzyme name (computationally predicted pathway/genome database)

Reaction steps:
1. acetyl-CoA + a [carboxyl-carrier protein dimer]-N6-carboxybiotinyl-L-lysine => malonyl-CoA + a [biotin carboxyl-carrier-protein dimer]-N6-biotinyl-L-lysine (EC 2.1.3.15)
   no enzyme is linked to this step in the database
2. malonyl-CoA + a soluble [acyl-carrier protein] => coenzyme A + a malonyl-[acp] (EC 2.3.1.39)
   enzyme: [acyl-carrier-protein] S-malonyltransferase, encoded by Mapoly0009s0078
3. acetyl-CoA + a malonyl-[acp] + H+ => an acetoacetyl-[acp] + coenzyme A + CO2 (EC 2.3.1.180)
   enzyme: beta-ketoacyl-ACP synthase, encoded by Mapoly0040s0081
4. an acetoacetyl-[acp] + NADPH + H+ => a (3R)-3-hydroxybutanoyl-[acp] + NADP+ (EC 1.1.1.100)
   no enzyme is linked to this step in the database
5. a (3R)-3-hydroxybutanoyl-[acp] => H2O + a (2E)-but-2-enoyl-[acp] (EC 4.2.1.59)
   no enzyme is linked to this step in the database
6. a (2E)-but-2-enoyl-[acp] + NADH + H+ => a butanoyl-[acp] + NAD+ (EC 1.3.1.9)
   no enzyme is linked to this step in the database
7. a butanoyl-[acp] + a malonyl-[acp] + H+ => a 3-oxohexanoyl-[acp] + CO2 + a soluble [acyl-carrier protein] (EC 2.3.1.179, 2.3.1.41)
   no enzyme is linked to this step in the database
8. a 3-oxohexanoyl-[acp] + NADPH + H+ => a (3R)-3-hydroxyhexanoyl-[acp] + NADP+ (EC 1.1.1.100)
   no enzyme is linked to this step in the database
9. a (3R)-3-hydroxyhexanoyl-[acp] => a (2E)-hex-2-enoyl-[acp] + H2O (EC 4.2.1.59)
   no enzyme is linked to this step in the database
10. a (2E)-hex-2-enoyl-[acp] + NADH + H+ => a hexanoyl-[acp] + NAD+ (EC 1.3.1.9)
   no enzyme is linked to this step in the database
11. a hexanoyl-[acp] + a malonyl-[acp] + H+ => a 3-oxooctanoyl-[acp] + CO2 + a soluble [acyl-carrier protein] (EC 2.3.1.179, 2.3.1.41)
   no enzyme is linked to this step in the database
12. a 3-oxooctanoyl-[acp] + NADPH + H+ => a (3R)-3-hydroxyoctanoyl-[acp] + NADP+ (EC 1.1.1.100)
   no enzyme is linked to this step in the database
13. a (3R)-3-hydroxyoctanoyl-[acp] => a (2E)-oct-2-enoyl-[acp] + H2O (EC 4.2.1.59)
   no enzyme is linked to this step in the database
14. a (2E)-oct-2-enoyl-[acp] + NADH + H+ => an octanoyl-[acp] + NAD+ (EC 1.3.1.9)
   no enzyme is linked to this step in the database
15. an octanoyl-[acp] + a malonyl-[acp] + H+ => a 3-oxodecanoyl-[acp] + CO2 + a soluble [acyl-carrier protein] (EC 2.3.1.179, 2.3.1.41)
   no enzyme is linked to this step in the database
16. a 3-oxodecanoyl-[acp] + NADPH + H+ => a (3R)-3-hydroxydecanoyl-[acp] + NADP+ (EC 1.1.1.100)
   no enzyme is linked to this step in the database
17. a (3R)-3-hydroxydecanoyl-[acp] => a (2E)-dec-2-enoyl-[acp] + H2O (EC 4.2.1.59)
   no enzyme is linked to this step in the database
18. a (2E)-dec-2-enoyl-[acp] + NADH + H+ => a decanoyl-[acp] + NAD+ (EC 1.3.1.9)
   no enzyme is linked to this step in the database
19. a decanoyl-[acp] + a malonyl-[acp] + H+ => a 3-oxododecanoyl-[acp] + CO2 + a soluble [acyl-carrier protein] (EC 2.3.1.179, 2.3.1.41)
   no enzyme is linked to this step in the database
20. a 3-oxododecanoyl-[acp] + NADPH + H+ => a (3R)-3-hydroxydodecanoyl-[acp] + NADP+ (EC 1.1.1.100)
   no enzyme is linked to this step in the database
21. a (3R)-3-hydroxydodecanoyl-[acp] => a (2E)-dodec-2-enoyl-[acp] + H2O (EC 4.2.1.59)
   no enzyme is linked to this step in the database
22. a (2E)-dodec-2-enoyl-[acp] + NADH + H+ => a dodecanoyl-[acp] + NAD+ (EC 1.3.1.9)
   no enzyme is linked to this step in the database
23. a dodecanoyl-[acp] + a malonyl-[acp] + H+ => a 3-oxotetradecanoyl-[acp] + CO2 + a soluble [acyl-carrier protein] (EC 2.3.1.41, 2.3.1.179)
   no enzyme is linked to this step in the database
24. a 3-oxotetradecanoyl-[acp] + NADPH + H+ => a (3R)-3-hydroxytetradecanoyl-[acp] + NADP+ (EC 1.1.1.100)
   no enzyme is linked to this step in the database
25. a (3R)-3-hydroxytetradecanoyl-[acp] => a (2E)-tetradec-2-enoyl-[acp] + H2O (EC 4.2.1.59)
   no enzyme is linked to this step in the database
26. a (2E)-tetradec-2-enoyl-[acp] + NADH + H+ => a myristoyl-[acp] + NAD+ (EC 1.3.1.9)
   no enzyme is linked to this step in the database
27. a myristoyl-[acp] + a malonyl-[acp] + H+ => a 3-oxohexadecanoyl-[acp] + CO2 + a soluble [acyl-carrier protein] (EC 2.3.1.179, 2.3.1.41)
   no enzyme is linked to this step in the database
28. a 3-oxohexadecanoyl-[acp] + NADPH + H+ => a (3R)-3-hydroxyhexadecanoyl-[acp] + NADP+ (EC 1.1.1.100)
   no enzyme is linked to this step in the database
29. a (3R)-3-hydroxyhexadecanoyl-[acp] => H2O + a (2E)-hexadec-2-enoyl-[acp] (EC 4.2.1.59)
   no enzyme is linked to this step in the database
30. a (2E)-hexadec-2-enoyl-[acp] + NADH + H+ => a palmitoyl-[acp] + NAD+ (EC 1.3.1.9)
   no enzyme is linked to this step in the database
31. a palmitoyl-[acp] + H2O => palmitate + a soluble [acyl-carrier protein] + H+ (EC 3.1.2.14)
   no enzyme is linked to this step in the database
32. palmitate + coenzyme A + ATP => palmitoyl-CoA + diphosphate + AMP (EC 6.2.1.3)
   enzyme: palmitate-CoA ligase, encoded by Mapoly0154s0034, Mapoly0002s0259, Mapoly0099s0012
33. a dodecanoyl-[acp] + H2O => a soluble [acyl-carrier protein] + laurate + H+ (EC 3.1.2.21)
   no enzyme is linked to this step in the database
   follows step 22
34. laurate + coenzyme A + ATP => lauroyl-CoA + diphosphate + AMP (EC 6.2.1.2, 6.2.1.3)
   no enzyme is linked to this step in the database
35. a palmitoyl-[acp] + malonyl-CoA + H+ => a 3-oxooctadecanoyl-[acp] + CO2 + coenzyme A (EC 2.3.1.41)
36. a 3-oxooctadecanoyl-[acp] + NADPH + H+ => a (3R)-3-hydroxyoctadecanoyl-[acp] + NADP+ (EC 1.1.1.100)
37. a (3R)-3-hydroxyoctadecanoyl-[acp] => a (2E)-octadec-2-enoyl-[acp] + H2O (EC 4.2.1.59)
38. a (2E)-octadec-2-enoyl-[acp] + NADH + H+ => a stearoyl-[acp] + NAD+ (EC 1.3.1.9)
39. a stearoyl-[acp] + H2O => stearate + a soluble [acyl-carrier protein] + H+ (EC 3.1.2.14)
40. stearate + coenzyme A + ATP => stearoyl-CoA + AMP + diphosphate (EC 6.2.1.3)
41. a stearoyl-[acp] + 2 reduced ferredoxin [iron-sulfur] cluster + dioxygen + 2 H+ => an oleoyl-[acp] + 2 oxidized ferredoxin [iron-sulfur] cluster + 2 H2O (EC 1.14.19.2)
   enzyme: stearoyl-[acyl-carrier-protein] 9-desaturase, encoded by Mapoly0246s0004, Mapoly0040s0101, Mapoly0024s0114
42. an oleoyl-[acp] + H2O => a soluble [acyl-carrier protein] + oleate + H+ (EC 3.1.2.14)
   enzyme: Oleoyl-[acyl-carrier-protein] hydrolase, encoded by Mapoly0094s0076, Mapoly0020s0090, Mapoly0168s0018, Mapoly0049s0080, Mapoly0023s0057, Mapoly0023s0056
43. oleate + coenzyme A + ATP => oleoyl-CoA + AMP + diphosphate (EC 6.2.1.3)
   enzyme: acyl-CoA synthetase, encoded by Mapoly0154s0034, Mapoly0002s0259, Mapoly0099s0012

Genes (14): Mapoly0009s0078, Mapoly0040s0081, Mapoly0154s0034, Mapoly0002s0259, Mapoly0099s0012, Mapoly0246s0004, Mapoly0040s0101, Mapoly0024s0114, Mapoly0094s0076, Mapoly0020s0090, Mapoly0168s0018, Mapoly0049s0080, Mapoly0023s0057, Mapoly0023s0056

Pathway name: superpathway of fatty acid biosynthesis II (plant)

Identifier: PWY-5156
Pathway class: Fatty Acid Biosynthesis
Sub-pathways: palmitate biosynthesis II (bacteria and plants); oleate biosynthesis I (plants); fatty acid biosynthesis initiation I
Evidence in the reference record: computational

Summary (from the reference record of this pathway):
Fatty acid biosynthesis in plants mainly occurs in plastids, although mitochondria are also capable to synthesize fatty acids[PMID 14660674]. The active sites for fatty acid biosynthesis are photosynthetic leaf mesophyll cells, seeds, and oil-accumulating fruits. In plants, the initial condensation of an acetyl group and a malonyl group to give rise to acetoacetyl-ACP is carried out by the condensing enzyme isoform KAS III. The enzyme specifically uses the substrates acetyl-CoA and malonyl-ACP. There is no evidence for the existence, or physiological significance if exists, of a bacterial version of the initial condensation reaction, which utilizes acetyl-ACP and malonyl-ACP[PMID 12624762]. Acetoacetyl-ACP (a beta-ketoacyl-ACP) then enters the elongation cycle, composed of four reactions. One cycle extends the chain length of an acyl-ACP by two carbon units using malonyl-ACP as the carbon donor. The condensing enzyme isoforms KASI and KASII are responsible for elongation steps from C4 to C16, and from C16 to C18, respectively. Unlike their bacterial counterparts, plants KAS I and KAS II do not accept unsaturated acyl-ACP substrates. In most plants, the primary products of the fatty acid elongation cycle are 16:0-ACP and 18:0-ACP. The first double bond is then introduced to 18:0-ACP by delta9 18:0-ACP desaturase, which is ubiquitous to all plants. Additional double bonds are inserted to oleate and palmitate after they are incorporated into lipids (glycolipid desaturation, phospholipid desaturation). Plants also contain very long-chain fatty acids (chain length larger than 18). The additional chain elongation occurs via the very long chain fatty acid biosynthesis pathway (very long chain fatty acid biosynthesis I) located in the ER. Free fatty acids are released from acyl-ACPs and are exported out of plastids.
